# Protein biosynthesis > organelle machinery > translation initiation > initiation factor (IF-2)

Organism: Solanum tuberosum
Source: MapMan bin assignment (PLAZA 5.0)

Genes assigned to this bin (2):
- PGSC0003DMG400012166
- LOC102605181 (translation initiation factor IF-2, chloroplastic)

Identifier: 17.7.3.3
Parent bin: Protein biosynthesis > organelle machinery > translation initiation
